Pathway: Tyrosine metabolism - Campylobacter rectus
KEGG pathway crx00350
Organism: Campylobacter rectus (Prokaryotes > Bacteria > Campylobacterota > Campylobacter)
Projected from a reference pathway through KEGG orthologs, so not all of it need apply to this organism.
Class: Metabolism > Amino acid metabolism

[Reactions]
L-Tyrosine <=> 3-(4-Hydroxyphenyl)pyruvate. L-Tyrosine + 2-Oxoglutarate <=> 3-(4-Hydroxyphenyl)pyruvate + L-Glutamate (R00734, EC 2.6.1.1, 2.6.1.9). Catalysed by aspartate aminotransferase: aspB (CRECT_1133); histidinol-phosphate aminotransferase: hisC (CRECT_2083).
